A KEGG organism pathway
Organism: Quercus lobata (valley oak) (Eukaryotes > Plants > Eudicots > Beech family)
Projected from a reference pathway through KEGG orthologs, so not all of it need apply to this organism.
Only part of this genome's gene assignments is listed here.

Reactions:
- Apigenin => Luteolin. Apigenin + [Reduced NADPH---hemoprotein reductase] + Oxygen <=> Luteolin + [Oxidized NADPH---hemoprotein reductase] + H2O (R06537, EC 1.14.14.81, 1.14.14.82). Catalysed by flavonoid 3'-monooxygenase: TT7 (115964033); flavonoid 3',5'-hydroxylase: 115981331.
- Luteolin => Chrysoeriol. S-Adenosyl-L-methionine + Luteolin <=> S-Adenosyl-L-homocysteine + Chrysoeriol (R03587, EC 2.1.1.42). Catalysed by caffeic acid 3-O-methyltransferase / acetylserotonin O-methyltransferase / flavone 3'-O-methyltransferase: 115954874, 115954921, 115956983, 115956988, 115957251, 115958367, 115958535, OMT1 (115959905), 115960109, 115960477, 115960695, 115961310, 115965516, 115974993, 115975154, 115975406, 115975407, 115977818, 115977827, 115983734, 115994059.
- Kaempferol => Quercetin. Kaempferol + [Reduced NADPH---hemoprotein reductase] + Oxygen <=> Quercetin + [Oxidized NADPH---hemoprotein reductase] + H2O (R06538, EC 1.14.14.81, 1.14.14.82). Catalysed by flavonoid 3'-monooxygenase: TT7; flavonoid 3',5'-hydroxylase: 115981331.
- Isoquercitrin => Quercetin 3-O-beta-D-glucosyl-(1->2)-beta-D-glucoside. Isoquercitrin + UDP-glucose <=> Quercetin 3-O-beta-D-glucosyl-(1->2)-beta-D-glucoside + UDP (R06812, EC 2.4.1.239). Catalysed by flavonol-3-O-glucoside/galactoside glucosyltransferase: 115955095, 115963056, 115965749.
- Quercetin => Myricetin. Quercetin + [Reduced NADPH---hemoprotein reductase] + Oxygen <=> Myricetin + [Oxidized NADPH---hemoprotein reductase] + H2O (R10258, EC 1.14.14.81). Catalysed by flavonoid 3',5'-hydroxylase: 115981331.
- Myricetin => Laricitrin. Myricetin + S-Adenosyl-L-methionine <=> Laricitrin + S-Adenosyl-L-homocysteine (R06815, EC 2.1.1.267). Catalysed by flavonoid O-methyltransferase: 115982101, 115982433.
- Laricitrin => Syringetin. Laricitrin + S-Adenosyl-L-methionine <=> Syringetin + S-Adenosyl-L-homocysteine (R06816, EC 2.1.1.267). Catalysed by flavonoid O-methyltransferase: 115982101, 115982433.
- Kaempferol 3-O-glucoside => Kaempferol 3-O-beta-D-glucosyl-(1->2)-beta-D-glucoside. Kaempferol 3-O-glucoside + UDP-glucose <=> Kaempferol 3-O-beta-D-glucosyl-(1->2)-beta-D-glucoside + UDP (R06804, EC 2.4.1.239). Catalysed by flavonol-3-O-glucoside/galactoside glucosyltransferase: 115955095, 115963056, 115965749.
- Kaempferol-3-O-galactoside => Kaempferol 3-O-beta-D-glucosylgalactoside. Kaempferol-3-O-galactoside + UDP-glucose <=> Kaempferol 3-O-beta-D-glucosylgalactoside + UDP (R08128, EC 2.4.1.-). Catalysed by flavonol-3-O-glucoside/galactoside glucosyltransferase: 115955095, 115963056, 115965749.

This pathway is Flavone and flavonol biosynthesis - Quercus lobata (valley oak).
KEGG pathway qlo00944
Class: Metabolism > Biosynthesis of other secondary metabolites

Flavones and flavonols (3-hydroxyflavones) are common flavonoids in the plant kingdom. They are synthesized as part of the flavonoid modification pathways in aglycone and glucoside forms.
